Pathway: Biosynthesis of various plant secondary metabolites - Dietzia cinnamea
KEGG pathway dcd00999
Organism: Dietzia cinnamea (Prokaryotes > Bacteria > Actinomycetota > Dietzia)
Genes are placed on KEGG's reference pathway by orthology. The organism may not use every step.
Only part of this genome's gene assignments is listed here.
Class: Metabolism > Biosynthesis of other secondary metabolites

Reactions:
L-Methionine => S-Adenosyl-L-methionine. Orthophosphate + Diphosphate + S-Adenosyl-L-methionine <=> ATP + L-Methionine + H2O (R00177, EC 2.5.1.6). Catalysed by S-adenosylmethionine synthetase: metK (VYL96_08250).
